Prephenate biosynthesis in Larkinella rosea

Class: Metabolic intermediate biosynthesis. Proteins placed by automatic annotation (unreviewed entries).

Sub-pathway: prephenate from chorismate
Step 1 of 1: chorismate mutase (EC 5.4.99.5); prephenate dehydratase (EC 4.2.1.51). Genes: pheA (EHT25_00690, A0A3P1BZ66)
  chorismate = prephenate [RHEA:13897]
  prephenate + H(+) = 3-phenylpyruvate + CO2 + H2O [RHEA:21648]
